Organism: Beauveria brongniartii RCEF 3172. Proteins placed by automatic annotation (unreviewed entries).

Sub-pathway: UDP-alpha-D-glucuronate from UDP-alpha-D-glucose
Step 1 of 1: UDP-glucose 6-dehydrogenase (EC 1.1.1.22). Genes: BBO_06072 (A0A162J7G7), BBO_07188 (A0A166ZRJ5)
  UDP-alpha-D-glucose + 2 NAD(+) + H2O = UDP-alpha-D-glucuronate + 2 NADH + 3 H(+) [RHEA:23596]

Pathway: UDP-alpha-D-glucuronate biosynthesis (nucleotide-sugar biosynthesis) in Beauveria brongniartii RCEF 3172.
